One subsystem of KBase model GCF_000023745.1, a genome-scale metabolic model of Methylovorus glucosotrophus SIP3-4: 3 reactions and 3 genes.
The model file names no subsystems; reactions are grouped by the subsystem or pathway that their identifiers have in BiGG, VMH, KEGG or MetaCyc, so a group may be only a fragment of its pathway.

- L-Alanine + H+ + Pimeloyl-CoA → CoA + CO2 + 8-Amino-7-oxononanoate in the cytosol. 6-Carboxyhexanoyl-CoA:L-alanine C-carboxyhexanoyltransferase (decarboxylating) (EC 2.3.1.47), encoded by MSIP34_RS02875.
- S-Adenosyl-L-methionine + 8-Amino-7-oxononanoate ⇌ 7-8-Diaminononanoate + S-Adenosyl-4-methylthio-2-oxobutanoate in the cytosol. S-Adenosyl-L-methionine:8-amino-7-oxononanoate aminotransferase (EC 2.6.1.62), encoded by MSIP34_RS02200.
- ATP + CO2 + 7-8-Diaminononanoate → ADP + Phosphate + 3 H+ + Dethiobiotin in the cytosol. 7,8-Diaminononanoate:carbon-dioxide cyclo-ligase (EC 6.3.3.3), encoded by MSIP34_RS02890.

Subsystem: Biotin metabolism